Isopentenyl diphosphate biosynthesis via DXP pathway in Sphingobium subterraneum

Class: Isoprenoid biosynthesis. Proteins placed by automatic annotation (unreviewed entries).

Sub-pathway: isopentenyl diphosphate from 1-deoxy-D-xylulose 5-phosphate
Step 1 of 6: 1-deoxy-D-xylulose-5-phosphate reductoisomerase (EC 1.1.1.267). Genes: dxr (FHS92_001159, A0A841IZA1)
  2-C-methyl-D-erythritol 4-phosphate + NADP(+) = 1-deoxy-D-xylulose 5-phosphate + NADPH + H(+) [RHEA:13717]
Step 3 of 6: 4-(cytidine 5'-diphospho)-2-C-methyl-D-erythritol kinase (EC 2.7.1.148). Genes: ispE (FHS92_001382, A0A841IYB1)
  4-CDP-2-C-methyl-D-erythritol + ATP = 4-CDP-2-C-methyl-D-erythritol 2-phosphate + ADP + H(+) [RHEA:18437]
Step 4 of 6: 2-C-methyl-D-erythritol 2,4-cyclodiphosphate synthase (EC 4.6.1.12); 2-C-methyl-D-erythritol 4-phosphate cytidylyltransferase (EC 2.7.7.60). Genes: ispDF (FHS92_000262, A0A841J1M0)
  4-CDP-2-C-methyl-D-erythritol 2-phosphate = 2-C-methyl-D-erythritol 2,4-cyclic diphosphate + CMP [RHEA:23864]
  2-C-methyl-D-erythritol 4-phosphate + CTP + H(+) = 4-CDP-2-C-methyl-D-erythritol + diphosphate [RHEA:13429]
Step 5 of 6: (E)-4-hydroxy-3-methylbut-2-enyl-diphosphate synthase (flavodoxin) (EC 1.17.7.3). Genes: ispG (FHS92_002022, A0A841J039)
  (2E)-4-hydroxy-3-methylbut-2-enyl diphosphate + oxidized [flavodoxin] + H2O + 2 H(+) = 2-C-methyl-D-erythritol 2,4-cyclic diphosphate + reduced [flavodoxin] [RHEA:43604]
Step 6 of 6: 4-hydroxy-3-methylbut-2-enyl diphosphate reductase (EC 1.17.7.4). Genes: ispH (FHS92_001237, A0A841IYY0)
  dimethylallyl diphosphate + 2 oxidized [2Fe-2S]-[ferredoxin] + H2O = (2E)-4-hydroxy-3-methylbut-2-enyl diphosphate + 2 reduced [2Fe-2S]-[ferredoxin] + 2 H(+) [RHEA:24825]
  isopentenyl diphosphate + 2 oxidized [2Fe-2S]-[ferredoxin] + H2O = (2E)-4-hydroxy-3-methylbut-2-enyl diphosphate + 2 reduced [2Fe-2S]-[ferredoxin] + 2 H(+) [RHEA:24488]
